Organism: Leptomonas pyrrhocoris. Proteins placed by automatic annotation (unreviewed entries).

Member: phosphatidylethanolamine N-methyltransferase (EC 2.1.1.17); phosphatidyl-N-methylethanolamine N-methyltransferase (EC 2.1.1.71). Genes: ABB37_09089 (A0A0N0VD12)
  a 1,2-diacyl-sn-glycero-3-phosphoethanolamine + S-adenosyl-L-methionine = a 1,2-diacyl-sn-glycero-3-phospho-N-methylethanolamine + S-adenosyl-L-homocysteine + H(+) [RHEA:11164]
  a 1,2-diacyl-sn-glycero-3-phospho-N-methylethanolamine + S-adenosyl-L-methionine = a 1,2-diacyl-sn-glycero-3-phospho-N,N-dimethylethanolamine + S-adenosyl-L-homocysteine + H(+) [RHEA:32735]
  a 1,2-diacyl-sn-glycero-3-phospho-N,N-dimethylethanolamine + S-adenosyl-L-methionine = a 1,2-diacyl-sn-glycero-3-phosphocholine + S-adenosyl-L-homocysteine + H(+) [RHEA:32739]
Other members. Genes: ABB37_09232 (A0A0N0DRK7)

Pathway: phosphatidylcholine biosynthesis (phospholipid metabolism) in Leptomonas pyrrhocoris.
